A KEGG organism pathway
Organism: Rahnella sikkimica (Prokaryotes > Bacteria > Enterobacteria > Rahnella)
Derived from the reference map by orthology, which does not show that the pathway is active here.

[Reaction sequence 1]
1. Sulfate <=> Adenylyl sulfate. ATP + Sulfate <=> Diphosphate + Adenylyl sulfate (R00529, EC 2.7.7.4). Catalysed by sulfate adenylyltransferase subunit 1: BV494_20230; sulfate adenylyltransferase subunit 2: BV494_20225.
2. Adenylyl sulfate => 3'-Phosphoadenylyl sulfate. ATP + Adenylyl sulfate <=> ADP + 3'-Phosphoadenylyl sulfate (R00509, EC 2.7.1.25). Catalysed by adenylylsulfate kinase: BV494_20235.
3. 3'-Phosphoadenylyl sulfate => Sulfite. Thioredoxin + 3'-Phosphoadenylyl sulfate <=> Thioredoxin disulfide + Sulfite + Adenosine 3',5'-bisphosphate (R02021, EC 1.8.4.8). Catalysed by phosphoadenosine phosphosulfate reductase: BV494_20210.
4. Sulfite <=> Hydrogen sulfide. Hydrogen sulfide + 3 NADP+ + 3 H2O <=> Sulfite + 3 NADPH + 3 H+ (R00858, EC 1.8.1.2). Catalysed by sulfite reductase (NADPH) flavoprotein alpha-component: BV494_20200; sulfite reductase (NADPH) hemoprotein beta-component: BV494_20205.

[Reaction sequence 2]
1. L-Serine => O-Acetyl-L-serine. L-Serine + Acetyl-CoA <=> O-Acetyl-L-serine + CoA (R00586, EC 2.3.1.30). Catalysed by serine O-acetyltransferase: BV494_17350.
2. O-Acetyl-L-serine + Hydrogen sulfide => L-Cysteine. O-Acetyl-L-serine + Hydrogen sulfide <=> L-Cysteine + Acetate (R00897, EC 2.5.1.47). Catalysed by cysteine synthase: BV494_00795, BV494_11815.

[Further reactions]
* 3'-Phosphoadenylyl sulfate => Adenylyl sulfate. 3'-Phosphoadenylyl sulfate + H2O <=> Adenylyl sulfate + Orthophosphate (R00508, EC 3.1.3.7). Catalysed by 3'(2'), 5'-bisphosphate nucleotidase: BV494_14500.
* O-Succinyl-L-homoserine + Hydrogen sulfide => Succinate + L-Homocysteine. O-Succinyl-L-homoserine + Hydrogen sulfide <=> L-Homocysteine + Succinate (R01288, EC 2.5.1.48). Catalysed by cystathionine gamma-synthase: BV494_17475.
* Dimethyl sulfoxide => Dimethyl sulfide. Dimethyl sulfide + Menaquinone + H2O <=> Dimethyl sulfoxide + Menaquinol (R09501, EC 1.8.5.3). Catalysed by anaerobic dimethyl sulfoxide reductase subunit A: BV494_02605; anaerobic dimethyl sulfoxide reductase subunit B: BV494_02610; anaerobic dimethyl sulfoxide reductase subunit C: BV494_02615.
* Thiosulfate => Sulfite. Thiosulfate + Cyanide ion <=> Sulfite + Thiocyanate (R01931, EC 2.8.1.1). Catalysed by thiosulfate/3-mercaptopyruvate sulfurtransferase: BV494_05260, BV494_12140; thiosulfate sulfurtransferase: BV494_15625.
* L-Homoserine => O-Succinyl-L-homoserine. Succinyl-CoA + L-Homoserine <=> CoA + O-Succinyl-L-homoserine (R01777, EC 2.3.1.46). Catalysed by homoserine O-succinyltransferase/O-acetyltransferase: BV494_18465.
* Alkanesulfonate => Sulfite. Alkanesulfonate + Reduced FMN + Oxygen <=> Aldehyde + FMN + Sulfite + H2O (R07210, EC 1.14.14.5). Catalysed by FMN reductase: BV494_02810; alkanesulfonate monooxygenase: BV494_02800.
* Methanesulfonic acid => Sulfite. Methanesulfonic acid + Reduced FMN + Oxygen <=> FMN + Sulfite + H2O + Formaldehyde (R10206, EC 1.14.14.34, 1.14.14.5). Catalysed by FMN reductase: BV494_02810; alkanesulfonate monooxygenase: BV494_02800.

[Other genes on the map]
* BV494_00745: thiosulfate transporter subunit [K02048]
* BV494_17380: sulfate transporter subunit [K23163]
* BV494_00750: sulfate ABC transporter permease subunit CysT [K02046]
* BV494_00755: sulfate ABC transporter permease subunit CysW [K02047]
* BV494_00760: sulfate ABC transporter ATP-binding protein [K02045; EC 7.3.2.3]
* BV494_02805: aliphatic sulfonate ABC transporter substrate-binding protein [K15553]
* ssuC (BV494_02795): alkanesulfonate transporter permease subunit [K15554]
* BV494_02790: aliphatic sulfonates ABC transporter ATP-binding protein [K15555; EC 7.6.2.14]

The pathway described above: Sulfur metabolism - Rahnella sikkimica
KEGG pathway rox00920
Class: Metabolism > Energy metabolism

[Modules complete in this genome]
* Cysteine biosynthesis, serine => cysteine (M00021)
* Assimilatory sulfate reduction, sulfate => H2S (M00176)
